Organism: Mus musculus
EC: 2.1.1.2

Reactions catalysed
S-Adenosylmethionine + Guanidoacetic acid => S-Adenosylhomocysteine + Creatine
Guanidoacetic acid + S-Adenosylhomocysteine => S-Adenosylmethionine + Creatine

Function
Converts guanidinoacetate to creatine, using S-adenosylmethionine as the methyl donor. Important in nervous system development.

Enzyme or complex: Guanidinoacetate N-methyltransferase (Gamt, UniProt O35969)